Alzheimer disease - Castor canadensis (American beaver)
KEGG pathway ccan05010
Organism: Castor canadensis (American beaver) (Eukaryotes > Animals > Mammals > Rodents)
The steps and any description are KEGG's general ones. This genome's genes are matched to them by orthology.
Class: Human Diseases > Neurodegenerative disease

Alzheimer disease (AD) is a chronic disorder that slowly destroys neurons and causes serious cognitive disability. AD is associated with senile plaques and neurofibrillary tangles (NFTs). Amyloid-beta (Abeta), a major component of senile plaques, has various pathological effects on cell and organelle function. To date genetic studies have revealed four genes that may be linked to autosomal dominant or familial early onset AD (FAD). These four genes include: amyloid precursor protein (APP), presenilin 1 (PS1), presenilin 2 (PS2) and apolipoprotein E (ApoE). All mutations associated with APP and PS proteins can lead to an increase in the production of Abeta peptides, specfically the more amyloidogenic form, Abeta42. It was proposed that Abeta form Ca2+ permeable pores and bind to and modulate multiple synaptic proteins, including NMDAR, mGluR5 and VGCC, leading to the overfilling of neurons with calcium ions. Consequently, cellular Ca2+ disruptions will lead to neuronal apoptosis, autophagy deficits, mitochondrial abnormality, defective neurotransmission, impaired synaptic plasticity and neurodegeneration in AD. FAD-linked PS1 mutation downregulates the unfolded protein response and leads to vulnerability to ER stress.

## Interactions and regulation (reference wiring, genes placed by orthology)
* Key: -> activation, -| inhibition, => induced expression, =| repressed expression, --- binding, -+- dissociation, ..> indirect effect, -/- lost interaction, ... state change.
* App --- Nae1; Apbb1
* App -| Gapdh
* Mapt -| ND1 group (ND1, ND2, ND3, ND4, ND4L, ND5, Ndufv1, Ndufv2, Ndufv3, Ndufa1, Ndufa2, Ndufa3, Coxfa4l2, Coxfa4, Ndufa6, Ndufa7, Ndufa8, Ndufa9, Ndufa10, Ndufab1, Ndufa11, Ndufa12, Ndufa13, Ndufb2, Ndufb3, Ndufb4, Ndufb5, Ndufb6, Ndufb7, Ndufb8, Ndufb9, Ndufb10, Ndufb11, Ndufs1, Ndufs2, Ndufs3, Ndufs4, Ndufs5, Ndufs6, Ndufs7, Ndufs8, Ndufc1, Ndufc2, 109687643 [NDUFA4], 109680002 [NDUFA5], 109695224 [NDUFA5], 109686655 [NDUFB4])
* Manganese(2+) -| Sdha group (Sdha, Sdhb, Sdhc, Sdhd)
* Rtn3/Rtn4 -| Bace1
* Hg -| Mme
* the complex of Apoe + Lpl -> Lrp1
* Amyloid beta protein 40/Amyloid beta protein 42 -> Ppid
* Amyloid beta protein 40/Amyloid beta protein 42 -| COX3 group (COX3, COX1, COX2, Cox4i2, Cox4i1, Cox5a, Cox5b, Cox6a1, Cox6a2, Cox6b1, Cox6b2, Cox6c, Cox7a2, Cox7a1, Cox7a2l, Cox7b2, Cox7b, Cox7c, Cox8a, 109696280 [COX6B], 109699534 [COX8]); Hsd17b10
* Ppid -> Vdac1 group (Vdac1, Vdac2, Vdac3, Slc25a5, Slc25a31, Slc25a4, Slc25a6, Ppif, 109700211 [VDAC2])
* Cycs/109679656 [CYC]/109690717 [CYC] -> Casp9
* Casp9 -> Casp3/109678444 [CASP3]
* Apaf1 -> Casp9
* Amyloid beta protein 40/Amyloid beta protein 42 -> Fas/Tnfrsf1a; Chrm1 group (Chrm1, Chrm3, Chrm5, Grm5); Ager; Grin1/Grin2b/Grin2c; Cacna1d/Cacna1f/Cacna1s; 109674332 [CHRNA7]
* Amyloid beta protein 40/Amyloid beta protein 42 -> Dkk2 group (Dkk2, Dkk4, Dkk1, 109679185 [DKK1_2_4]) (indirect effect)
* Chrm1 group -> Gnaq/109699980 [GNAQ]/109700025 [GNAQ]
* Gnaq/109699980 [GNAQ]/109700025 [GNAQ] -> Plcb3/Plcb1/Plcb2
* Plcb3/Plcb1/Plcb2 -> D-myo-Inositol 1,4,5-trisphosphate
* D-myo-Inositol 1,4,5-trisphosphate -> Itpr1 group (Itpr1, Itpr2, Itpr3, 109674831 [ITPR2])
* Fas/Tnfrsf1a -> Fadd
* Fadd -> Casp8
* Casp8 -> Bid; Casp3/109678444 [CASP3]
* Dkk2 group -| Wnt1 group (Wnt1, Wnt2b, Wnt2, Wnt3a, Wnt3, Wnt4, Wnt5a, Wnt5b, Wnt6, Wnt7a, Wnt7b, Wnt8b, Wnt8a, Wnt9a, Wnt9b, Wnt10a, Wnt10b, Wnt11, Wnt16)
* Wnt1 group -> the complex of Lrp6/Lrp5 + Fzd1 group (Fzd1, Fzd7, Fzd2, Fzd3, Fzd4, Fzd5, Fzd8, Fzd6, Fzd10, Fzd9)
* the complex of Lrp6/Lrp5 + Fzd1 group -> Dvl2/Dvl1/Dvl3
* Dvl2/Dvl1/Dvl3 -| Gsk3b
* Gsk3b -> Mapt (phosphorylation)
* Gsk3b -| Ctnnb1 (phosphorylation)
* Mapt -| Tubal3 group (Tubal3, Tuba1a, Tuba4a, Tuba8, 109684369 [TUBA], 109690215 [TUBA], 109690218 [TUBA]); Tubb4b group (Tubb4b, Tubb3, Tubb1, Tubb, Tubb4a, Tubb6, Tubb2b, 109697895 [TUBB], 109698939 [TUBB], 109702887 [TUBB])
* Ager -> Nox1/Cybb/Nox4; Hras/Kras/Nras
* Hras/Kras/Nras -> Araf group (Araf, Braf, Raf1, 109682021 [BRAF])
* Araf group -> Map2k1/Map2k2 (phosphorylation)
* Map2k1/Map2k2 -> Mapk3/Mapk1 (phosphorylation)
* Nox1/Cybb/Nox4 -> Superoxide
* Superoxide -> Rela/Nfkb1
* Rela/Nfkb1 => Nos2; Ptgs2; Tnf; Il6; Il1a/Il1b; Csf1
* Calcium cation -> Ppp3cc group (Ppp3cc, Ppp3cb, Ppp3ca, Ppp3r1, Ppp3r2); Nos1; Capn1/Capn2; Calml4 group (Calml4, Calm3, Calml6, Calm2, Calm1, Calml5, Calml3, 109674302 [CALM], 109674958 [CALM], 109680203 [CALM], 109691756 [CALM], 109700908 [CALM])
* Calcium cation -> Mapk3/Mapk1 (indirect effect)
* Mapk3/Mapk1 -> Casp3/109678444 [CASP3]
* Calml4 group -> Ppp3cc group
* Ppp3cc group -> Bad (dephosphorylation)
* Ppp3cc group -> Gsk3b
* Gsk3b -> Araf group; Map2k1/Map2k2 (phosphorylation)
* Nos1 -> Nitric oxide
* Psen1/Psen2 -> Ryr3; Itpr1 group
* Psen1/Psen2 -| Ern1
* Psen1/Psen2 -| Atf6 (indirect effect)
* Ern1 -> Xbp1
* Ern1 --- Traf2
* Traf2 -> Map3k5
* Map3k5 -> Map2k7 (phosphorylation)
* Map2k7 -> Mapk9/Mapk8/Mapk10 (phosphorylation)
* Atf6 => Xbp1; Ddit3/109675714 [DDIT3]
* Amyloid beta protein 40/Amyloid beta protein 42 -| the complex of Psma6 group (Psma6, Psma2, Psma4, Psma7, Psma5, Psma1, Psma3, Psmb6, Psmb7, Psmb3, Psmb2, Psmb5, Psmb1, Psmb4, 109674794 [PSMA7]) + Psmc2 group (Psmc2, Psmc1, Psmc4, Psmc6, Psmc3, Psmc5, Psmd2, Psmd1, Psmd3, Psmd9, Psmd12, Psmd11, Psmd6, Psmd7, Psmd13, Psmd4, Psmd14, Psmd8, Adrm1, Sem1, 109681478 [PSMD1])
* Zinc cation -> Gsk3b
* Eif2s1 -> Atf4
* Atf4 => Ddit3/109675714 [DDIT3]
* Amyloid beta protein 40/Amyloid beta protein 42 -> Map3k5
* Fe2+ -> Cdk5
* Cdk5 -> Gsk3b
* Cdk5 -> Mapt (phosphorylation)
* Casp3/109678444 [CASP3] -> Mapt
* Casp7 -> Mapt
* Psen1 -> Gsk3b
* Gsk3b -| Kif5c group (Kif5c, Kif5b, Kif5a, Klc4, Klc2, Klc3, Klc1) (phosphorylation)
* [Protein]-N(epsilon)-(carboxymethyl)lysine/[Protein]-N(epsilon)-(carboxyethyl)lysine/[Protein]-pyrraline -> Ager
* Ambra1 -> Becn1/Becn2 (phosphorylation)
* Tnf -> Tnfrsf1a
* Ins -> Insr
* Insr -> Irs1 group (Irs1, Irs2, Irs4, 109698062 [IRS3]) (phosphorylation)
* Irs1 group -> Pik3cd group (Pik3cd, Pik3ca, Pik3r3, Pik3r1, 109682554 [PIK3R1_2_3])
* Pik3cd group -> Phosphatidylinositol-3,4,5-trisphosphate
* Phosphatidylinositol-3,4,5-trisphosphate -> Akt3/Akt2/Akt1
* Eif2ak2 -| Irs1 group (phosphorylation)
* Mapk9/Mapk8/Mapk10 -| Irs1 group (phosphorylation)
* Chuk/Ikbkb/Ikbkg -| Irs1 group (phosphorylation)
* Mtor -| the complex of Ulk1/Ulk2 + Atg13 + Rb1cc1 + Atg101 (phosphorylation)
* the complex of Becn1/Becn2 + Pik3r4 + Pik3c3 + Atg14 + Nrbf2 -> 1-Phosphatidyl-1D-myo-inositol 3-phosphate
* 1-Phosphatidyl-1D-myo-inositol 3-phosphate -> Wipi1 group (Wipi1, Wipi2, 109681398 [WIPI1_2], 109687468 [WIPI1_2])
* Atg2a/Atg2b --- Wipi1 group

## Genes
* Gapdh (109682800): glyceraldehyde-3-phosphate dehydrogenase [K00134; EC 1.2.1.12]
* Wnt2b (109681721): protein Wnt-2b [K00182]
* Wnt2 (109684416): protein Wnt-2 [K00182]
* Sdha (109693457): succinate dehydrogenase [ubiquinone] flavoprotein subunit, mitochondrial isoform X1 [K00234; EC 1.3.5.1]
* Sdhb (109689825): succinate dehydrogenase [ubiquinone] iron-sulfur subunit, mitochondrial [K00235; EC 1.3.5.1]
* Sdhc (109690415): succinate dehydrogenase cytochrome b560 subunit, mitochondrial [K00236]
* Sdhd (109699440): succinate dehydrogenase [ubiquinone] cytochrome b small subunit, mitochondrial isoform X1 [K00237]
* Wnt3a (109677070): protein Wnt-3a [K00312]
* Wnt3 (109684805): proto-oncogene Wnt-3 [K00312]
* Wnt4 (109694918): protein Wnt-4 [K00408]
* Uqcrfs1 (109693090): cytochrome b-c1 complex subunit Rieske, mitochondrial [K00411; EC 7.1.1.8]
* CYTB (31082921): cytochrome b [K00412]
* Cyc1 (109690795): ubiquinol-cytochrome c reductase cytochrome c1 subunit [K00413]
* Uqcrc1 (109685725): ubiquinol-cytochrome c reductase core subunit 1 [K00414]
* Uqcrc2 (109686287): ubiquinol-cytochrome c reductase core subunit 2 [K00415]
* Uqcrh (109695241): ubiquinol-cytochrome c reductase subunit 6 [K00416]
* Uqcrb (109691931): ubiquinol-cytochrome c reductase subunit 7 [K00417]
* Uqcrq (109696602): ubiquinol-cytochrome c reductase subunit 8 [K00418]
* Uqcr10 (109681642): ubiquinol-cytochrome c reductase subunit 9 [K00419]
* 109684225: ubiquinol-cytochrome c reductase subunit 10 [K00420]
* Uqcr11 (109699487): ubiquinol-cytochrome c reductase subunit 10 [K00420]
* Wnt5a (109683366): protein Wnt-5a isoform X1 [K00444]
* Wnt5b (109683371): protein Wnt-5b [K00444]
* Wnt6 (109693790): protein Wnt-6 [K00445]
* Wnt7a (109679085): protein Wnt-7a-like [K00572]
* Wnt7b (109699751): protein Wnt-7b isoform X1 [K00572]
* Wnt8b (109698141): protein Wnt-8b [K00714]
* Wnt8a (109700179): protein Wnt-8a [K00714]
* Pik3c3 (109701401): phosphatidylinositol 3-kinase catalytic subunit type 3 [K00914; EC 2.7.1.137]
* Pik3cd (109681900): phosphatidylinositol 4,5-bisphosphate 3-kinase catalytic subunit delta isoform isoform X1 [K00922; EC 2.7.1.153]
* Pik3ca (109689664): phosphatidylinositol 4,5-bisphosphate 3-kinase catalytic subunit alpha isoform isoform X1 [K00922; EC 2.7.1.153]
* Lpl (109695324): lipoprotein lipase [K01059; EC 3.1.1.34]
* Wnt9a (109700763): protein Wnt-9a [K01064]
* Wnt9b (109702078): protein Wnt-9b [K01064]
* Wnt10a (109693094): protein Wnt-10a [K01357]
* Wnt10b (109694821): protein Wnt-10b [K01357]
* Capn1 (109687155): LOW QUALITY PROTEIN: calpain-1 catalytic subunit [K01367; EC 3.4.22.52]
* Wnt11 (109698403): protein Wnt-11 isoform X1 [K01384]
* Mme (109693062): LOW QUALITY PROTEIN: neprilysin [K01389; EC 3.4.24.11]
* Ide (109688019): insulin-degrading enzyme isoform X1 [K01408; EC 3.4.24.56]
* Wnt16 (109685536): protein Wnt-16 [K01558]
* Apaf1 (109690039): apoptotic protease-activating factor 1 isoform X1 [K02084]
* Apc2 (109691007): LOW QUALITY PROTEIN: adenomatous polyposis coli protein 2 [K02085]
* Apc (109699342): adenomatous polyposis coli protein isoform X1 [K02085]
* Cdk5 (109694445): cyclin-dependent-like kinase 5 isoform X1 [K02090; EC 2.7.11.22]
* Ctnnb1 (109689873): catenin beta-1 [K02105]
* ATP8 (31082908): ATP synthase F0 subunit 8 [K02125]
* ATP6 (31082909): ATP synthase F0 subunit 6 [K02126]
* Atp5pb (109682505): ATP synthase F(0) complex subunit B1, mitochondrial [K02127]
* Atp5mc2 (109684083): ATP synthase F(0) complex subunit C2, mitochondrial [K02128]
* Atp5mc3 (109689845): ATP synthase F(0) complex subunit C3, mitochondrial isoform X1 [K02128]
* Atp5mc1 (109692958): ATP synthase F(0) complex subunit C1, mitochondrial isoform X1 [K02128]
* Atp5pf (109696391): ATP synthase-coupling factor 6, mitochondrial [K02131]
* Atp5f1a (109687234): ATP synthase subunit alpha, mitochondrial [K02132]
* Atp5f1b (109686114): ATP synthase subunit beta, mitochondrial [K02133; EC 7.1.2.2]
* Atp5f1d (109691024): ATP synthase subunit delta, mitochondrial [K02134]
* 109682729: F-type H+-transporting ATPase subunit epsilon [K02135]
* Atp5f1e (109692780): ATP synthase subunit epsilon, mitochondrial [K02135]
* 109699108: F-type H+-transporting ATPase subunit epsilon [K02135]
* Atp5f1c (109692259): ATP synthase subunit gamma, mitochondrial isoform X1 [K02136]
* Atp5po (109685750): ATP synthase subunit O, mitochondrial isoform X1 [K02137]
* 109695535: F-type H+-transporting ATPase subunit O [K02137]
* Atp5pd (109687580): LOW QUALITY PROTEIN: ATP synthase subunit d, mitochondrial [K02138]
* Axin1 (109694685): axin-1 isoform X1 [K02157]
* Bad (109683261): bcl2-associated agonist of cell death [K02158]
* 109679185: dickkopf 1/2/4 [K02165]
* Dkk2 (109679186): dickkopf 1/2/4 [K02165]
* Dkk4 (109696399): dickkopf-related protein 4 [K02165]
* Dkk1 (109700390): dickkopf-related protein 1 [K02165]
* 109674302: calmodulin-alpha-like [K02183]
* 109674958: serine/threonine-protein phosphatase with EF-hands 1-like [K02183]
* 109680203: calmodulin-alpha-like [K02183]
* Calml4 (109688234): calmodulin-like protein 4 [K02183]
* Calm3 (109691221): calmodulin [K02183]
* Calml6 (109691449): LOW QUALITY PROTEIN: calmodulin-like protein 6 [K02183]
* 109691756: calmodulin-alpha-like [K02183]
* Calm2 (109696281): calmodulin [K02183]
* Calm1 (109699140): calmodulin [K02183]
* Calml5 (109700840): calmodulin-like protein 5 [K02183]
* Calml3 (109700844): calmodulin-like protein 3 [K02183]
* 109700908: calmodulin [K02183]
* 109678444: caspase-3 [K02187; EC 3.4.22.56]
* Casp3 (109678454): caspase-3-like [K02187; EC 3.4.22.56]
* Fzd2 (109686522): frizzled-2 [K02235]
* COX1 (31082903): cytochrome c oxidase subunit I [K02256; EC 7.1.1.9]
* COX2 (31082906): cytochrome c oxidase subunit II [K02261]
* COX3 (31082910): cytochrome c oxidase subunit III [K02262]
* Cox4i2 (109691792): cytochrome c oxidase subunit 4 [K02263]
* Cox4i1 (109691841): cytochrome c oxidase subunit 4 [K02263]
* Cox5a (109695951): cytochrome c oxidase subunit 5a [K02264]
* Cox5b (109700699): cytochrome c oxidase subunit 5b [K02265]
* Cox6a1 (109696164): cytochrome c oxidase subunit 6a [K02266]
* Cox6a2 (109699535): cytochrome c oxidase subunit 6a [K02266]
* Cox6b1 (109689208): cytochrome c oxidase subunit 6b [K02267]
* 109696280: cytochrome c oxidase subunit 6b [K02267]
* Cox6b2 (109696639): cytochrome c oxidase subunit 6b [K02267]
* Cox6c (109690697): cytochrome c oxidase subunit 6c [K02268]
* Cox7a2 (109688745): cytochrome c oxidase subunit 7a [K02270]
* Cox7a1 (109689754): cytochrome c oxidase subunit 7a [K02270]
* Cox7a2l (109697439): cytochrome c oxidase subunit 7a [K02270]
* Cox7b2 (109680062): cytochrome c oxidase subunit 7b [K02271]
* Cox7b (109686755): cytochrome c oxidase subunit 7b [K02271]
* Cox7c (109701172): cytochrome c oxidase subunit 7c [K02272]
* Cox8a (109683255): cytochrome c oxidase subunit 8 [K02273]
* 109699534: cytochrome c oxidase subunit 8 [K02273]
* Fzd3 (109695813): frizzled-3 [K02329]
* Dvl2 (109674455): segment polarity protein dishevelled homolog DVL-2 isoform X1 [K02353]
* Dvl1 (109681149): segment polarity protein dishevelled homolog DVL-1 isoform X1 [K02353]
* Dvl3 (109694105): segment polarity protein dishevelled homolog DVL-3 isoform X1 [K02353]
* Fzd4 (109695029): frizzled-4 [K02354]
* Fadd (109700274): FAS-associated death domain protein [K02373]
* Fzd5 (109692648): frizzled-5 [K02375]
* Fzd8 (109700329): frizzled-8 [K02375]
* Fzd6 (109694264): frizzled-6 [K02376]
* Fzd1 (109677487): frizzled-1 [K02432]
* Fzd7 (109683768): frizzled-7 [K02432]
* Nfkb1 (109682963): nuclear factor NF-kappa-B p105 subunit [K02580]
* Pik3r3 (109682432): phosphatidylinositol 3-kinase regulatory subunit gamma [K02649]
* 109682554: phosphatidylinositol 3-kinase regulatory subunit beta [K02649]
* Pik3r1 (109694666): phosphatidylinositol 3-kinase regulatory subunit alpha isoform X1 [K02649]
* Psma1 (109695446): proteasome subunit alpha type-1 [K02725; EC 3.4.25.1]
* Psma2 (109696387): proteasome subunit alpha type-2 [K02726; EC 3.4.25.1]
* Psma3 (109700105): proteasome subunit alpha type-3 isoform X1 [K02727; EC 3.4.25.1]
* Psma4 (109682394): proteasome subunit alpha type-4 [K02728; EC 3.4.25.1]
* Psma5 (109685939): proteasome subunit alpha type-5 [K02729; EC 3.4.25.1]
* Psma6 (109697268): proteasome subunit alpha type-6 [K02730; EC 3.4.25.1]
* 109674794: proteasome subunit alpha type-7-like [K02731; EC 3.4.25.1]
* Psma7 (109689093): proteasome subunit alpha type-7 isoform X1 [K02731; EC 3.4.25.1]
* Psmb1 (109700766): proteasome subunit beta type-1 [K02732; EC 3.4.25.1]
* Psmb2 (109683658): proteasome subunit beta type-2 [K02734; EC 3.4.25.1]
* Psmb3 (109698506): proteasome subunit beta type-3 [K02735; EC 3.4.25.1]
* Psmb4 (109681173): proteasome subunit beta type-4 [K02736; EC 3.4.25.1]
* Psmb5 (109685658): proteasome subunit beta type-5 [K02737; EC 3.4.25.1]
* Psmb6 (109684735): proteasome subunit beta type-6 [K02738; EC 3.4.25.1]
* Psmb7 (109688250): proteasome subunit beta type-7 [K02739; EC 3.4.25.1]
* Hras (109698042): GTPase HRas isoform X1 [K02833]
* Fzd10 (109695912): frizzled-10 [K02842]
* Fzd9 (109702389): LOW QUALITY PROTEIN: frizzled-9 [K02842]
* Psmd2 (109694093): 26S proteasome non-ATPase regulatory subunit 2 [K03028]
* Psmd4 (109681222): LOW QUALITY PROTEIN: 26S proteasome non-ATPase regulatory subunit 4 [K03029]
* Psmd14 (109692595): 26S proteasome non-ATPase regulatory subunit 14 [K03030]
* Psmd8 (109695827): 26S proteasome non-ATPase regulatory subunit 8 [K03031]
* Psmd1 (109681474): 26S proteasome non-ATPase regulatory subunit 1 [K03032]
* 109681478: 26S proteasome regulatory subunit N2 [K03032]
* Psmd3 (109694416): 26S proteasome non-ATPase regulatory subunit 3 [K03033]
* Psmd12 (109696998): 26S proteasome non-ATPase regulatory subunit 12 [K03035]
* Psmd11 (109684901): 26S proteasome non-ATPase regulatory subunit 11 [K03036]
* Psmd6 (109692680): 26S proteasome non-ATPase regulatory subunit 6 [K03037]
* Psmd7 (109697205): 26S proteasome non-ATPase regulatory subunit 7 [K03038]
* Psmd13 (109699533): 26S proteasome non-ATPase regulatory subunit 13 [K03039]
* Psmc2 (109686860): 26S proteasome regulatory subunit T1 [K03061]
* Psmc1 (109699136): 26S protease regulatory subunit 4 isoform X1 [K03062]
* Psmc4 (109697926): 26S protease regulatory subunit 6B [K03063]
* Psmc6 (109683953): 26S protease regulatory subunit 10B [K03064]
* Psmc3 (109696180): 26S protease regulatory subunit 6A [K03065]
* Psmc5 (109700522): 26S protease regulatory subunit 8 [K03066]
* Lrp6 (109684698): LOW QUALITY PROTEIN: low-density lipoprotein receptor-related protein 6 [K03068]
* Lrp5 (109689899): LOW QUALITY PROTEIN: low-density lipoprotein receptor-related protein 5-like [K03068]
* Frat1 (109695300): proto-oncogene FRAT1 [K03069]
* Gsk3b (109685333): glycogen synthase kinase-3 beta [K03083; EC 2.7.11.26]
* Frat2 (109695293): GSK-3-binding protein FRAT2 [K03096]
* Csnk2a2 (109687013): casein kinase II subunit alpha' [K03097; EC 2.7.11.1]
* Csnk2a1 (109687015): casein kinase II subunit alpha [K03097; EC 2.7.11.1]
* Csnk2b (109694572): casein kinase II subunit beta [K03115]
* Tnf (109690391): tumor necrosis factor isoform X1 [K03156]
* Tnfrsf1a (109682791): tumor necrosis factor receptor superfamily member 1A [K03158]
* Traf2 (109699331): TNF receptor-associated factor 2 isoform X1 [K03173; EC 2.3.2.27]
* Wnt1 (109694825): proto-oncogene Wnt-1 [K03209]
* Eif2s1 (109699492): eukaryotic translation initiation factor 2 subunit 1 [K03237]
* Capn2 (109677038): LOW QUALITY PROTEIN: calpain-2 catalytic subunit [K03853; EC 3.4.22.53]
* ND1 (31082893): NADH dehydrogenase subunit 1 [K03878; EC 7.1.1.2]
* ND2 (31082897): NADH dehydrogenase subunit 2 [K03879; EC 7.1.1.2]
* ND3 (31082912): NADH dehydrogenase subunit 3 [K03880; EC 7.1.1.2]
* ND4 (31082915): NADH dehydrogenase subunit 4 [K03881; EC 7.1.1.2]
* ND4L (31082914): NADH dehydrogenase subunit 4L [K03882; EC 7.1.1.2]
* ND5 (31082919): NADH dehydrogenase subunit 5 [K03883; EC 7.1.1.2]
* Ndufs1 (109697500): NADH-ubiquinone oxidoreductase 75 kDa subunit, mitochondrial [K03934; EC 7.1.1.2]
* Ndufs2 (109693207): NADH dehydrogenase [ubiquinone] iron-sulfur protein 2, mitochondrial [K03935; EC 7.1.1.2]
* Ndufs3 (109696178): NADH dehydrogenase [ubiquinone] iron-sulfur protein 3, mitochondrial [K03936; EC 7.1.1.2]
* Ndufs4 (109691798): NADH dehydrogenase [ubiquinone] iron-sulfur protein 4, mitochondrial [K03937]
* Ndufs5 (109699540): NADH dehydrogenase [ubiquinone] iron-sulfur protein 5 isoform X1 [K03938]
* Ndufs6 (109699676): NADH dehydrogenase [ubiquinone] iron-sulfur protein 6, mitochondrial [K03939]
* Ndufs7 (109691009): NADH dehydrogenase [ubiquinone] iron-sulfur protein 7, mitochondrial isoform X1 [K03940; EC 7.1.1.2]
* Ndufs8 (109692075): NADH dehydrogenase [ubiquinone] iron-sulfur protein 8, mitochondrial isoform X1 [K03941; EC 7.1.1.2]
* Ndufv1 (109692322): NADH dehydrogenase [ubiquinone] flavoprotein 1, mitochondrial [K03942; EC 7.1.1.2]
* Ndufv2 (109699960): NADH dehydrogenase [ubiquinone] flavoprotein 2, mitochondrial [K03943; EC 7.1.1.2]
* Ndufv3 (109676035): NADH dehydrogenase [ubiquinone] flavoprotein 3, mitochondrial isoform X1 [K03944]
* Ndufa1 (109682051): NADH dehydrogenase [ubiquinone] 1 alpha subcomplex subunit 1 [K03945]
* Ndufa2 (109682109): NADH dehydrogenase [ubiquinone] 1 alpha subcomplex subunit 2 [K03946]
* Ndufa3 (109684007): NADH dehydrogenase [ubiquinone] 1 alpha subcomplex subunit 3 [K03947]
* Coxfa4l2 (109686065): NADH dehydrogenase [ubiquinone] 1 alpha subcomplex subunit 4-like 2 [K03948]
* 109687643: NADH dehydrogenase (ubiquinone) 1 alpha subcomplex subunit 4 [K03948]
* Coxfa4 (109696991): NADH dehydrogenase (ubiquinone) 1 alpha subcomplex subunit 4 [K03948]
* 109680002: NADH dehydrogenase (ubiquinone) 1 alpha subcomplex subunit 5 [K03949]
* 109695224: NADH dehydrogenase (ubiquinone) 1 alpha subcomplex subunit 5 [K03949]
* Ndufa6 (109689363): NADH dehydrogenase [ubiquinone] 1 alpha subcomplex subunit 6 [K03950]
* Ndufa7 (109698437): NADH dehydrogenase [ubiquinone] 1 alpha subcomplex subunit 7 isoform X1 [K03951]
* Ndufa8 (109692485): NADH dehydrogenase [ubiquinone] 1 alpha subcomplex subunit 8 [K03952]
* Ndufa9 (109697168): NADH dehydrogenase [ubiquinone] 1 alpha subcomplex subunit 9, mitochondrial [K03953]
* Ndufa10 (109699584): NADH dehydrogenase [ubiquinone] 1 alpha subcomplex subunit 10, mitochondrial [K03954]
* Ndufab1 (109699635): acyl carrier protein, mitochondrial [K03955]
* Ndufa11 (109688206): NADH dehydrogenase [ubiquinone] 1 alpha subcomplex subunit 11 [K03956]
* Ndufb2 (109682016): NADH dehydrogenase [ubiquinone] 1 beta subcomplex subunit 2, mitochondrial [K03958]
* Ndufb3 (109688480): NADH dehydrogenase [ubiquinone] 1 beta subcomplex subunit 3 [K03959]
* Ndufb4 (109686654): NADH dehydrogenase [ubiquinone] 1 beta subcomplex subunit 4 [K03960]
* 109686655: NADH dehydrogenase (ubiquinone) 1 beta subcomplex subunit 4 [K03960]
* Ndufb5 (109696108): NADH dehydrogenase (ubiquinone) 1 beta subcomplex subunit 5 [K03961]
* Ndufb6 (109683805): LOW QUALITY PROTEIN: NADH dehydrogenase [ubiquinone] 1 beta subcomplex subunit 6 [K03962]
* Ndufb7 (109686637): NADH dehydrogenase [ubiquinone] 1 beta subcomplex subunit 7 [K03963]
* Ndufb8 (109685921): NADH dehydrogenase [ubiquinone] 1 beta subcomplex subunit 8, mitochondrial [K03964]
* Ndufb9 (109688116): NADH dehydrogenase [ubiquinone] 1 beta subcomplex subunit 9 [K03965]
* Ndufb10 (109690201): NADH dehydrogenase [ubiquinone] 1 beta subcomplex subunit 10 isoform X1 [K03966]
* Ndufc1 (109691474): NADH dehydrogenase [ubiquinone] 1 subunit C1, mitochondrial [K03967]
* Ndufc2 (109683797): NADH dehydrogenase (ubiquinone) 1 subunit C2 [K03968]
* Chrm1 (109693848): muscarinic acetylcholine receptor M1 [K04129]
* Chrm3 (109678968): muscarinic acetylcholine receptor M3 [K04131]
* Chrm5 (109689428): muscarinic acetylcholine receptor M5 [K04133]
* Ppp3cc (109681777): LOW QUALITY PROTEIN: serine/threonine-protein phosphatase 2B catalytic subunit gamma isoform [K04348; EC 3.1.3.16]
* Ppp3cb (109682626): serine/threonine-protein phosphatase 2B catalytic subunit beta isoform isoform X1 [K04348; EC 3.1.3.16]
* Ppp3ca (109688186): LOW QUALITY PROTEIN: serine\/threonine-protein phosphatase 2B catalytic subunit alpha isoform-like [K04348; EC 3.1.3.16]
* 109682021: serine\/threonine-protein kinase B-raf isoform X1 [K04365; EC 2.7.11.1]
* Braf (109698982): LOW QUALITY PROTEIN: serine\/threonine-protein kinase B-raf-like [K04365; EC 2.7.11.1]
* Raf1 (109694940): RAF proto-oncogene serine/threonine-protein kinase isoform X1 [K04366; EC 2.7.11.1]
* Map2k1 (109687824): dual specificity mitogen-activated protein kinase kinase 1 isoform X1 [K04368; EC 2.7.12.2]
* Map2k2 (109687808): dual specificity mitogen-activated protein kinase kinase 2 isoform X1 [K04369; EC 2.7.12.2]
* Mapk3 (109683259): mitogen-activated protein kinase 3 [K04371; EC 2.7.11.24]
* Mapk1 (109684381): mitogen-activated protein kinase 1 isoform X1 [K04371; EC 2.7.11.24]
* Atf4 (109693025): cyclic AMP-dependent transcription factor ATF-4 [K04374]
* Mapt (109684813): LOW QUALITY PROTEIN: microtubule-associated protein tau [K04380]
* Il1a (109702296): interleukin-1 alpha [K04383]
* Axin2 (109681311): axin-2 [K04385]
* Fas (109691142): tumor necrosis factor receptor superfamily member 6 isoform X1 [K04390]
* Casp7 (109688558): caspase-7 [K04397; EC 3.4.22.60]
* Casp8 (109689613): caspase-8 [K04398; EC 3.4.22.61]
* Casp9 (109692548): caspase-9 isoform X1 [K04399; EC 3.4.22.62]
* Map3k5 (109697041): mitogen-activated protein kinase kinase kinase 5 isoform X1 [K04426; EC 2.7.11.25]
* Map2k7 (109698434): dual specificity mitogen-activated protein kinase kinase 7 isoform X1 [K04431; EC 2.7.12.2]
* Mapk9 (109686728): mitogen-activated protein kinase 9 isoform X1 [K04440; EC 2.7.11.24]
* Mapk8 (109686738): mitogen-activated protein kinase 8 isoform X1 [K04440; EC 2.7.11.24]
* Mapk10 (109703004): mitogen-activated protein kinase 10-like [K04440; EC 2.7.11.24]
* 109675714: DNA damage-inducible transcript 3 [K04452]
* Ddit3 (109686362): DNA damage-inducible transcript 3 protein [K04452]
* Akt3 (109686235): RAC-gamma serine/threonine-protein kinase [K04456; EC 2.7.11.1]
* Akt2 (109688536): RAC-beta serine/threonine-protein kinase isoform X1 [K04456; EC 2.7.11.1]
* Akt1 (109691810): RAC-alpha serine/threonine-protein kinase isoform X1 [K04456; EC 2.7.11.1]
* Chuk (109681514): inhibitor of nuclear factor kappa-B kinase subunit alpha isoform X1 [K04467; EC 2.7.11.10]
* Psen1 (109693684): presenilin-1 isoform X1 [K04505; EC 3.4.23.-]
* Il1b (109701168): interleukin-1 beta isoform X1 [K04519]
* App (109700792): amyloid beta A4 protein isoform X1 [K04520]
* Bace1 (109701440): beta-secretase 1 [K04521; EC 3.4.23.46]
* Psen2 (109690752): presenilin-2 isoform X1 [K04522; EC 3.4.23.-]
* Apoe (109692404): LOW QUALITY PROTEIN: apolipoprotein E [K04524]
* Ins (109689794): insulin [K04526]
* Insr (109694006): LOW QUALITY PROTEIN: insulin receptor [K04527; EC 2.7.10.1]
* Snca (109701230): alpha-synuclein isoform X1 [K04528]
* Apbb1 (109695571): amyloid beta A4 precursor protein-binding family B member 1 [K04529]
* Nae1 (109693316): NEDD8-activating enzyme E1 regulatory subunit [K04532]
* Lrp1 (109686108): LOW QUALITY PROTEIN: prolow-density lipoprotein receptor-related protein 1 [K04550]
* Grm5 (109674757): LOW QUALITY PROTEIN: metabotropic glutamate receptor 5-like [K04604]
* 109699980: guanine nucleotide-binding protein G(q) subunit alpha [K04634]
* Gnaq (109699997): guanine nucleotide-binding protein G(q) subunit alpha [K04634]
* 109700025: guanine nucleotide-binding protein G(q) subunit alpha [K04634]
* Bid (109678183): BH3-interacting domain death agonist isoform X1 [K04726]
* Rela (109687142): transcription factor p65 isoform X1 [K04735]
* 109674332: neuronal acetylcholine receptor subunit alpha-7 [K04809]
* Cacna1d (109674812): voltage-dependent L-type calcium channel subunit alpha-1D isoform X1 [K04851]
* Cacna1f (109697195): voltage-dependent L-type calcium channel subunit alpha-1F [K04853]
* Cacna1s (109696593): voltage-dependent L-type calcium channel subunit alpha-1S [K04857]
* Itpr1 (109699340): inositol 1,4,5-trisphosphate receptor type 1 isoform X1 [K04958]
* 109674831: inositol 1,4,5-trisphosphate receptor type 2 [K04959]
* Itpr2 (109687056): LOW QUALITY PROTEIN: inositol 1,4,5-trisphosphate receptor type 2-like [K04959]
* Itpr3 (109686691): LOW QUALITY PROTEIN: inositol 1,4,5-trisphosphate receptor type 3 [K04960]
* Ryr3 (109689421): ryanodine receptor 3 [K04963]
* Grin1 (109687368): glutamate receptor ionotropic, NMDA 1 [K05208]
* Grin2b (109679370): glutamate receptor ionotropic, NMDA 2B [K05210]
* Grin2c (109683576): glutamate receptor ionotropic, NMDA 2C [K05211]
* Il6 (109679557): interleukin-6 [K05405]
* Csf1 (109694805): macrophage colony-stimulating factor 1 [K05453]
* 109681722: sarcoplasmic\/endoplasmic reticulum calcium ATPase 2-like [K05853; EC 7.2.2.10]
* Atp2a2 (109681743): sarcoplasmic/endoplasmic reticulum calcium ATPase 2 [K05853; EC 7.2.2.10]
* Atp2a1 (109683479): LOW QUALITY PROTEIN: sarcoplasmic/endoplasmic reticulum calcium ATPase 1 [K05853; EC 7.2.2.10]
* Atp2a3 (109694320): sarcoplasmic/endoplasmic reticulum calcium ATPase 3 isoform X1 [K05853; EC 7.2.2.10]
* Plcb3 (109683285): 1-phosphatidylinositol 4,5-bisphosphate phosphodiesterase beta-3 [K05858; EC 3.1.4.11]
* Plcb1 (109684223): 1-phosphatidylinositol 4,5-bisphosphate phosphodiesterase beta-1 [K05858; EC 3.1.4.11]
* Plcb2 (109701244): 1-phosphatidylinositol 4,5-bisphosphate phosphodiesterase beta-2 [K05858; EC 3.1.4.11]
* Vdac1 (109697584): voltage-dependent anion-selective channel protein 1 [K05862]
* Slc25a5 (109675843): ADP/ATP translocase 2 [K05863]
* Slc25a31 (109681419): ADP/ATP translocase 4 [K05863]
* Slc25a4 (109684937): ADP/ATP translocase 1 [K05863]
* Slc25a6 (109688777): ADP/ATP translocase 3 [K05863]
* Ppid (109692806): LOW QUALITY PROTEIN: peptidyl-prolyl cis-trans isomerase D [K05864; EC 5.2.1.8]
* Adam17 (109695934): disintegrin and metalloproteinase domain-containing protein 17 isoform X1 [K06059; EC 3.4.24.86]
* Psenen (109689242): presenilin enhancer 2 [K06170]
* Ncstn (109689610): nicastrin [K06171]
* 109676664: gamma-secretase subunit APH-1 [K06172]
* Aph1a (109681190): gamma-secretase subunit APH-1 [K06172]
* Aph1b (109698534): gamma-secretase subunit APH-1 [K06172]
* Ppp3r1 (109693705): calcineurin subunit B type 1 [K06268]
* Ppp3r2 (109696247): calcineurin subunit B type 2 [K06268]
* Adrm1 (109689085): proteasomal ubiquitin receptor ADRM1 isoform X1 [K06691]
* Psmd9 (109686402): 26S proteasome non-ATPase regulatory subunit 9 [K06693]
* Adam10 (109689747): disintegrin and metalloproteinase domain-containing protein 10 [K06704; EC 3.4.24.81]
* Irs2 (109700963): insulin receptor substrate 2 [K07187]
* Mtor (109689656): serine/threonine-protein kinase mTOR [K07203; EC 2.7.11.1]
* Ikbkb (109696400): inhibitor of nuclear factor kappa-B kinase subunit beta isoform X1 [K07209; EC 2.7.11.10]
* Ikbkg (109691919): NF-kappa-B essential modulator isoform X1 [K07210]
* Tubal3 (109675180): tubulin alpha chain-like 3 [K07374]
* 109684369: tubulin alpha [K07374]
* 109690215: tubulin alpha [K07374]
* Tuba1a (109690217): tubulin alpha-1A chain [K07374]
* 109690218: tubulin alpha [K07374]
* Tuba4a (109691074): tubulin alpha-4A chain [K07374]
* Tuba8 (109700648): tubulin alpha [K07374]
* Tubb4b (109687385): tubulin beta-4B chain [K07375]
* Tubb3 (109692761): tubulin beta-3 chain [K07375]
* Tubb1 (109692781): tubulin beta-1 chain [K07375]
* Tubb (109693530): tubulin beta chain [K07375]
* Tubb4a (109694299): tubulin beta-4A chain [K07375]
* Tubb6 (109696098): tubulin beta-6 chain [K07375]
* 109697895: tubulin beta [K07375]
* Tubb2b (109698912): tubulin beta-2B chain [K07375]
* 109698939: tubulin beta [K07375]
* 109702887: tubulin beta [K07375]
* Kras (109687060): GTPase KRas [K07827]
* Nras (109696062): GTPase NRas [K07828]
* Nox1 (109684181): NADPH oxidase 1 isoform X1 [K08008]
* Ulk2 (109687740): serine/threonine-protein kinase ULK2 isoform X1 [K08269; EC 2.7.11.1]
* Atg13 (109696258): autophagy-related protein 13 isoform X1 [K08331]
* Pik3r4 (109678218): phosphoinositide 3-kinase regulatory subunit 4 [K08333; EC 2.7.11.1]
* Becn1 (109687340): beclin-1 isoform X1 [K08334]
* Becn2 (109693432): beclin-2 [K08334]
* Hsd17b10 (109702046): 3-hydroxyacyl-CoA dehydrogenase type-2 [K08683; EC 1.1.1.35, 1.1.1.178]
* 109679656: cytochrome c [K08738]
* 109690717: cytochrome c [K08738]
* Cycs (109697493): cytochrome c [K08738]
* Araf (109696670): serine/threonine-protein kinase A-Raf [K08845; EC 2.7.11.1]
* Ern1 (109674432): serine\/threonine-protein kinase\/endoribonuclease IRE1 [K08852; EC 2.7.11.1, 3.1.26.-]
* Csnk1a1 (109690568): casein kinase I isoform X1 [K08957; EC 2.7.11.1]
* 109702106: LOW QUALITY PROTEIN: casein kinase I-like [K08957; EC 2.7.11.1]
* 109702984: casein kinase I-like isoform X1 [K08957; EC 2.7.11.1]
* Csnk1e (109692849): casein kinase I [K08960; EC 2.7.11.1]
* Xbp1 (109690244): LOW QUALITY PROTEIN: X-box-binding protein 1 [K09027]
* Atf6 (109697613): cyclic AMP-dependent transcription factor ATF-6 alpha [K09054]
* Ppif (109687741): LOW QUALITY PROTEIN: peptidyl-prolyl cis-trans isomerase F, mitochondrial [K09565; EC 5.2.1.8]
* Kif5c (109674509): kinesin heavy chain [K10396; EC 5.6.1.3]
* Kif5b (109682195): kinesin-1 heavy chain [K10396; EC 5.6.1.3]
* Kif5a (109686156): kinesin heavy chain isoform X1 [K10396; EC 5.6.1.3]
* Klc4 (109682145): kinesin light chain 4 [K10407]
* Klc2 (109687128): kinesin light chain 2 [K10407]
* Klc3 (109692393): kinesin light chain 3 [K10407]
* Klc1 (109697510): LOW QUALITY PROTEIN: kinesin light chain 1 [K10407]
* Sem1 (109683819): 26S proteasome complex subunit DSS1 [K10881]
* Ndufb11 (109701145): NADH dehydrogenase [ubiquinone] 1 beta subcomplex subunit 11, mitochondrial [K11351]
* Ndufa12 (109694714): NADH dehydrogenase [ubiquinone] 1 alpha subcomplex subunit 12 [K11352]
* Ndufa13 (109699151): LOW QUALITY PROTEIN: NADH dehydrogenase [ubiquinone] 1 alpha subcomplex subunit 13 [K11353]
* Ptgs2 (109685138): prostaglandin G/H synthase 2 [K11987; EC 1.14.99.1]
* Nos1 (109686387): LOW QUALITY PROTEIN: nitric oxide synthase, brain [K13240; EC 1.14.13.39]
* Nos2 (109693015): nitric oxide synthase, inducible [K13241; EC 1.14.13.39]
* Slc39a1 (109687987): zinc transporter ZIP1 [K14709]
* Slc39a2 (109690948): zinc transporter ZIP2 [K14709]
* Slc39a3 (109691047): zinc transporter ZIP3 isoform X1 [K14709]
* Slc39a4 (109691186): zinc transporter ZIP4 [K14710]
* Slc39a5 (109686063): zinc transporter ZIP5 [K14711]
* Slc39a6 (109693467): zinc transporter ZIP6 isoform X1 [K14712]
* Slc39a7 (109686702): zinc transporter SLC39A7 [K14713]
* Slc39a8 (109675700): zinc transporter ZIP8 [K14714]
* Slc39a9 (109686002): zinc transporter ZIP9 [K14715]
* Slc39a10 (109702158): LOW QUALITY PROTEIN: zinc transporter ZIP10-like [K14716]
* 109684554: zinc transporter ZIP11-like [K14717]
* Slc39a12 (109697402): zinc transporter ZIP12 [K14718]
* Slc39a13 (109696182): zinc transporter ZIP13 [K14719]
* Slc39a14 (109690448): zinc transporter ZIP14 [K14720]
* Vdac2 (109693642): LOW QUALITY PROTEIN: voltage-dependent anion-selective channel protein 2 [K15040]
* 109700211: voltage-dependent anion-selective channel protein 2 [K15040]
* Vdac3 (109696398): voltage-dependent anion-selective channel protein 3 isoform X1 [K15041]
* Irs1 (109696750): LOW QUALITY PROTEIN: insulin receptor substrate 1 [K16172]
* Eif2ak2 (109688641): interferon-induced, double-stranded RNA-activated protein kinase [K16195; EC 2.7.11.1]
* 109698062: insulin receptor substrate 3 [K17445]
* Irs4 (109675517): insulin receptor substrate 4 [K17446]
* Rb1cc1 (109690087): RB1-inducible coiled-coil protein 1 isoform X1 [K17589]
* Atg14 (109698491): beclin 1-associated autophagy-related key regulator [K17889]
* Atg2a (109687168): autophagy-related protein 2 homolog A isoform X1 [K17906]
* Atg2b (109697559): autophagy-related protein 2 homolog B isoform X1 [K17906]
* 109681398: LOW QUALITY PROTEIN: WD repeat domain phosphoinositide-interacting protein 2-like [K17908]
* Wipi1 (109687467): WD repeat domain phosphoinositide-interacting protein 1 [K17908]
* 109687468: WD repeat domain phosphoinositide-interacting protein 1-like [K17908]
* Wipi2 (109694858): WD repeat domain phosphoinositide-interacting protein 2 isoform X1 [K17908]
* Ambra1 (109692005): activating molecule in BECN1-regulated autophagy protein 1 isoform X1 [K17985]
* Ager (109690410): advanced glycosylation end product-specific receptor isoform X1 [K19722]
* Atg101 (109701402): autophagy-related protein 101 isoform X1 [K19730]
* Rtn4 (109700604): LOW QUALITY PROTEIN: reticulon-4-like [K20720]
* Rtn3 (109683271): reticulon-3 isoform X1 [K20723]
* Mcu (109688244): calcium uniporter protein, mitochondrial isoform X1 [K20858]
* Nrbf2 (109690447): nuclear receptor-binding factor 2 isoform X1 [K21246]
* Ulk1 (109697545): serine/threonine-protein kinase ULK1 isoform X1 [K21357; EC 2.7.11.1]
* Slc11a2 (109696737): natural resistance-associated macrophage protein 2 isoform X1 [K21398]
* Cybb (109698413): cytochrome b-245 heavy chain [K21421; EC 1.-.-.-]
* Nox4 (109678002): NADPH oxidase 4 [K21423; EC 1.6.3.-]
